MapMan bin: Protein modification > phosphorylation > protein serine/threonine phosphatase superfamily > PPM/PP2C Mn/Mg-dependent phosphatase families
Species: Zostera marina
Database: MapMan bin assignment (PLAZA 5.0)
Identifier: 18.4.25.2
Parent bin: Protein modification > phosphorylation > protein serine/threonine phosphatase superfamily
Child terms with annotated genes: Protein modification > phosphorylation > protein serine/threonine phosphatase superfamily > PPM/PP2C Mn/Mg-dependent phosphatase families > clade A phosphatase (3); Protein modification > phosphorylation > protein serine/threonine phosphatase superfamily > PPM/PP2C Mn/Mg-dependent phosphatase families > clade J phosphatase (1); Protein modification > phosphorylation > protein serine/threonine phosphatase superfamily > PPM/PP2C Mn/Mg-dependent phosphatase families > clade B phosphatase (3); Protein modification > phosphorylation > protein serine/threonine phosphatase superfamily > PPM/PP2C Mn/Mg-dependent phosphatase families > clade C phosphatase (5); Protein modification > phosphorylation > protein serine/threonine phosphatase superfamily > PPM/PP2C Mn/Mg-dependent phosphatase families > clade D phosphatase (9); Protein modification > phosphorylation > protein serine/threonine phosphatase superfamily > PPM/PP2C Mn/Mg-dependent phosphatase families > clade E phosphatase (2); Protein modification > phosphorylation > protein serine/threonine phosphatase superfamily > PPM/PP2C Mn/Mg-dependent phosphatase families > clade F phosphatase (5); Protein modification > phosphorylation > protein serine/threonine phosphatase superfamily > PPM/PP2C Mn/Mg-dependent phosphatase families > clade G phosphatase (DBP) (4); Protein modification > phosphorylation > protein serine/threonine phosphatase superfamily > PPM/PP2C Mn/Mg-dependent phosphatase families > clade H phosphatase (2); Protein modification > phosphorylation > protein serine/threonine phosphatase superfamily > PPM/PP2C Mn/Mg-dependent phosphatase families > clade I phosphatase (2)

Protein modification > phosphorylation > protein serine/threonine phosphatase superfamily > PPM/PP2C Mn/Mg-dependent phosphatase families > clade A phosphatase (3):
- Zosma01g41250
- Zosma06g09020
- Zosma01g16060

Protein modification > phosphorylation > protein serine/threonine phosphatase superfamily > PPM/PP2C Mn/Mg-dependent phosphatase families > clade J phosphatase (1):
Zosma06g26550

Protein modification > phosphorylation > protein serine/threonine phosphatase superfamily > PPM/PP2C Mn/Mg-dependent phosphatase families > clade B phosphatase (3):
Zosma01g36660, Zosma03g13840, Zosma02g21670

Protein modification > phosphorylation > protein serine/threonine phosphatase superfamily > PPM/PP2C Mn/Mg-dependent phosphatase families > clade C phosphatase (5):
Zosma01g25210, Zosma02g21130, Zosma03g14770, Zosma04g09260, Zosma04g16720

Protein modification > phosphorylation > protein serine/threonine phosphatase superfamily > PPM/PP2C Mn/Mg-dependent phosphatase families > clade D phosphatase (9):
- Zosma01g24910
- Zosma02g25420
- Zosma03g21390
- Zosma03g27860
- Zosma04g21550
- Zosma04g22800
- Zosma04g22810
- Zosma05g31280
- Zosma06g22190

Protein modification > phosphorylation > protein serine/threonine phosphatase superfamily > PPM/PP2C Mn/Mg-dependent phosphatase families > clade E phosphatase (2):
Zosma02g23620, Zosma05g04480

Protein modification > phosphorylation > protein serine/threonine phosphatase superfamily > PPM/PP2C Mn/Mg-dependent phosphatase families > clade F phosphatase (5):
Zosma01g09260, Zosma05g21020, Zosma05g28040, Zosma06g16930, Zosma154g00070

Protein modification > phosphorylation > protein serine/threonine phosphatase superfamily > PPM/PP2C Mn/Mg-dependent phosphatase families > clade G phosphatase (DBP) (4):
Zosma01g02300, Zosma01g06030, Zosma05g07410, Zosma06g28610

Protein modification > phosphorylation > protein serine/threonine phosphatase superfamily > PPM/PP2C Mn/Mg-dependent phosphatase families > clade H phosphatase (2):
- Zosma01g33240
- Zosma02g18050

Protein modification > phosphorylation > protein serine/threonine phosphatase superfamily > PPM/PP2C Mn/Mg-dependent phosphatase families > clade I phosphatase (2):
Zosma06g15960, Zosma03g12800
